Oxidative Phosphorylation in Halobacteroides halobius DSM 5150
Subsystem of EMBL GEMs Halobacteroides halobius DSM 5150, a genome-scale metabolic model of Halobacteroides halobius DSM 5150. It holds 3 reactions and 7 genes.
The model file names no subsystems; reactions are grouped by the subsystem or pathway that their identifiers have in BiGG, VMH, KEGG or MetaCyc, so a group may be only a fragment of its pathway.

1. Calcium transport via ABC system, EC 3.6.3.8
   ATP [cytosol] + H2O [cytosol] + Calcium [extracellular space] -> ADP [cytosol] + Calcium [cytosol] + H+ [cytosol] + Phosphate [cytosol]
   Genes: WP_015326429.1

2. Nitrite Reductase (NADH), EC 1.7.1.4
   5 H+ + 3 Nicotinamide adenine dinucleotide - reduced + Nitrite -> 2 H2O + 3 Nicotinamide adenine dinucleotide + Ammonium  (cytosol)
   Genes: WP_015326047.1

3. Thioredoxin reductase (NADPH), EC 1.8.1.9
   H+ + Nicotinamide adenine dinucleotide phosphate - reduced + Oxidized thioredoxin -> Nicotinamide adenine dinucleotide phosphate + Reduced thioredoxin  (cytosol)
   Genes: WP_015326634.1 or WP_015326887.1 or WP_015327651.1 or WP_015327789.1 or WP_015327790.1